Benzoate degradation - Nocardiopsis eucommiae
KEGG pathway nec00362
Organism: Nocardiopsis eucommiae (Prokaryotes > Bacteria > Actinomycetota > Nocardiopsis)
Derived from the reference map by orthology, which does not show that the pathway is active here.
Class: Metabolism > Xenobiotics biodegradation and metabolism

## Reactions
- 2-Oxo-2,3-dihydrofuran-5-acetate => 3-Oxoadipate. 2-Oxo-2,3-dihydrofuran-5-acetate + H2O <=> 3-Oxoadipate (R02991, EC 3.1.1.24). Catalysed by 3-oxoadipate enol-lactonase: KGD82_00930; 3-oxoadipate enol-lactonase / 4-carboxymuconolactone decarboxylase: pcaD (KGD82_14795).
- 3-Oxoadipate => 3-Oxoadipyl-CoA. Succinyl-CoA + 3-Oxoadipate <=> Succinate + 3-Oxoadipyl-CoA (R02990, EC 2.8.3.6). Catalysed by 3-oxoadipate CoA-transferase, alpha subunit: KGD82_08175; 3-oxoadipate CoA-transferase, beta subunit: KGD82_08180.
- 3-Carboxy-cis,cis-muconate => 2-Carboxy-2,5-dihydro-5-oxofuran-2-acetate. 2-Carboxy-2,5-dihydro-5-oxofuran-2-acetate <=> 3-Carboxy-cis,cis-muconate (R03307, EC 5.5.1.2). Catalysed by 3-carboxy-cis,cis-muconate cycloisomerase: pcaB (KGD82_14800).
- 2-Carboxy-2,5-dihydro-5-oxofuran-2-acetate <=> 2-Oxo-2,3-dihydrofuran-5-acetate. 2-Carboxy-2,5-dihydro-5-oxofuran-2-acetate <=> 2-Oxo-2,3-dihydrofuran-5-acetate + CO2 (R03470, EC 4.1.1.44). Catalysed by 3-oxoadipate enol-lactonase / 4-carboxymuconolactone decarboxylase: pcaD.
- Glutaryl-CoA => Crotonoyl-CoA. Glutaryl-CoA + Electron-transferring flavoprotein <=> Crotonoyl-CoA + Reduced electron-transferring flavoprotein + CO2 (R02488, EC 1.3.8.6). Catalysed by glutaryl-CoA dehydrogenase: KGD82_18725.
- Crotonoyl-CoA => (S)-3-Hydroxybutanoyl-CoA. (S)-3-Hydroxybutanoyl-CoA <=> Crotonoyl-CoA + H2O (R03026, EC 4.2.1.17). Catalysed by enoyl-CoA hydratase: KGD82_21970.
- (S)-3-Hydroxybutanoyl-CoA => Acetoacetyl-CoA. (S)-3-Hydroxybutanoyl-CoA + NADP+ <=> Acetoacetyl-CoA + NADPH + H+ (R01976, EC 1.1.1.157). Catalysed by 3-hydroxybutyryl-CoA dehydrogenase: KGD82_15240.
- Acetoacetyl-CoA => Acetyl-CoA. 2 Acetyl-CoA <=> CoA + Acetoacetyl-CoA (R00238, EC 2.3.1.9). Catalysed by acetyl-CoA C-acetyltransferase: KGD82_23075, KGD82_02740.
